beta-Alanine metabolism - Granulosicoccus antarcticus
KEGG pathway gai00410
Organism: Granulosicoccus antarcticus (Prokaryotes > Bacteria > other Gammaproteobacteria > Granulosicoccus)
Derived from the reference map by orthology, which does not show that the pathway is active here.
Class: Metabolism > Metabolism of other amino acids

Pyrimidine degradation, uracil => beta-alanine, thymine => 3-aminoisobutanoate (module M00046, complete in this genome)
(1) Uracil <=> 5,6-Dihydrouracil. 5,6-Dihydrouracil + NAD+ <=> Uracil + NADH + H+ (R00977, EC 1.3.1.1). Catalysed by dihydropyrimidine dehydrogenase (NAD+) subunit PreT: preT (IMCC3135_08095); dihydropyrimidine dehydrogenase (NAD+) subunit PreA: preA (IMCC3135_08100).
(2) 5,6-Dihydrouracil <=> 3-Ureidopropionate. 5,6-Dihydrouracil + H2O <=> 3-Ureidopropionate (R02269, EC 3.5.2.2). Catalysed by dihydropyrimidinase: dht (IMCC3135_08125).
(3) 3-Ureidopropionate <=> beta-Alanine. 3-Ureidopropionate + H2O <=> beta-Alanine + CO2 + Ammonia (R00905, EC 3.5.1.6). Catalysed by beta-ureidopropionase / N-carbamoyl-L-amino-acid hydrolase: amaB (IMCC3135_08120).
(4) New starting compound: Thymine => (R)-5,6-Dihydrothymine. (R)-5,6-Dihydrothymine + NAD+ <=> Thymine + NADH + H+ (R11026, EC 1.3.1.1). Catalysed by dihydropyrimidine dehydrogenase (NAD+) subunit PreT: preT; dihydropyrimidine dehydrogenase (NAD+) subunit PreA: preA.
(5) (R)-5,6-Dihydrothymine => (R)-3-Ureidoisobutyrate. (R)-5,6-Dihydrothymine + H2O <=> (R)-3-Ureidoisobutyrate (R03055, EC 3.5.2.2). Catalysed by dihydropyrimidinase: dht.
(6) (R)-3-Ureidoisobutyrate => (R)-3-Amino-2-methylpropanoate. (R)-3-Ureidoisobutyrate + H2O <=> (R)-3-Amino-2-methylpropanoate + CO2 + Ammonia (R04666, EC 3.5.1.6). Catalysed by beta-ureidopropionase / N-carbamoyl-L-amino-acid hydrolase: amaB.

Further reactions
Propenoyl-CoA <=> 3-Hydroxypropionyl-CoA. 3-Hydroxypropionyl-CoA <=> Propenoyl-CoA + H2O (R03045, EC 4.2.1.17). Catalysed by 3-hydroxyacyl-CoA dehydrogenase / enoyl-CoA hydratase / 3-hydroxybutyryl-CoA epimerase: fadJ_1 (IMCC3135_16840), fadJ_2 (IMCC3135_27265); 3-hydroxyacyl-CoA dehydrogenase / enoyl-CoA hydratase / 3-hydroxybutyryl-CoA epimerase / enoyl-CoA isomerase: fadB_2 (IMCC3135_31965).
3-Oxopropanoate => Acetyl-CoA. 3-Oxopropanoate + CoA + NAD+ <=> Acetyl-CoA + CO2 + NADH + H+ (R00705, EC 1.2.1.18, 1.2.1.27). Catalysed by malonate-semialdehyde dehydrogenase (acetylating) / methylmalonate-semialdehyde dehydrogenase: bauC_1 (IMCC3135_08115), bauC_2 (IMCC3135_13845), bauC_3 (IMCC3135_14010), bauC_4 (IMCC3135_14995).
3-Oxopropanoate => Acetyl-CoA. 3-Oxopropanoate + CoA + NADP+ <=> Acetyl-CoA + CO2 + NADPH + H+ (R00706, EC 1.2.1.18). Catalysed by malonate-semialdehyde dehydrogenase (acetylating) / methylmalonate-semialdehyde dehydrogenase: bauC_1, bauC_2, bauC_3, bauC_4.
beta-Alanine => Pantothenate. ATP + (R)-Pantoate + beta-Alanine <=> AMP + Diphosphate + Pantothenate (R02473, EC 6.3.2.1). Catalysed by pantoate--beta-alanine ligase: panC (IMCC3135_05760).
L-Aspartate => beta-Alanine. L-Aspartate <=> beta-Alanine + CO2 (R00489, EC 4.1.1.15). Catalysed by glutamate decarboxylase: gadA (IMCC3135_10900).
3-Aminopropanal => beta-Alanine. 3-Aminopropanal + NAD+ + H2O <=> beta-Alanine + NADH + H+ (R00904, EC 1.2.1.3). Catalysed by aldehyde dehydrogenase (NAD+): betB_3 (IMCC3135_30865).
4-Aminobutyraldehyde => 4-Aminobutanoate. 4-Aminobutyraldehyde + NAD+ + H2O <=> 4-Aminobutanoate + NADH + H+ (R02549, EC 1.2.1.3). Catalysed by aldehyde dehydrogenase (NAD+): betB_3.
1,3-Diaminopropane => 3-Aminopropanal. 1,3-Diaminopropane + Oxygen + H2O <=> 3-Aminopropanal + Ammonia + Hydrogen peroxide (R03139, EC 1.4.3.21). Catalysed by primary-amine oxidase: maoII (IMCC3135_14110), IMCC3135_14115.

Modules complete in this genome
Pyrimidine degradation, uracil => beta-alanine, thymine => 3-aminoisobutanoate (M00046)
